A KEGG organism pathway
Organism: Daphnia pulex (common water flea) (Eukaryotes > Animals > other Arthropods > Crustaceans)
Derived from the reference map by orthology, which does not show that the pathway is active here.

## Reaction sequence 1
1) Uracil <=> 5,6-Dihydrouracil. 5,6-Dihydrouracil + NADP+ <=> Uracil + NADPH + H+ (R00978, EC 1.3.1.2). Catalysed by dihydropyrimidine dehydrogenase (NADP+): DAPPUDRAFT_202177.
2) 5,6-Dihydrouracil <=> 3-Ureidopropionate. 5,6-Dihydrouracil + H2O <=> 3-Ureidopropionate (R02269, EC 3.5.2.2). Catalysed by dihydropyrimidinase: DAPPUDRAFT_202613.
3) 3-Ureidopropionate => beta-Alanine. 3-Ureidopropionate + H2O <=> beta-Alanine + CO2 + Ammonia (R00905, EC 3.5.1.6). Catalysed by beta-ureidopropionase: DAPPUDRAFT_306977.
4) New starting compound: Thymine <=> (R)-5,6-Dihydrothymine. (R)-5,6-Dihydrothymine + NADP+ <=> Thymine + NADPH + H+ (R01415, EC 1.3.1.2). Catalysed by dihydropyrimidine dehydrogenase (NADP+): DAPPUDRAFT_202177.
5) (R)-5,6-Dihydrothymine <=> (R)-3-Ureidoisobutyrate. (R)-5,6-Dihydrothymine + H2O <=> (R)-3-Ureidoisobutyrate (R03055, EC 3.5.2.2). Catalysed by dihydropyrimidinase: DAPPUDRAFT_202613.
6) (R)-3-Ureidoisobutyrate => (R)-3-Amino-2-methylpropanoate. (R)-3-Ureidoisobutyrate + H2O <=> (R)-3-Amino-2-methylpropanoate + CO2 + Ammonia (R04666, EC 3.5.1.6). Catalysed by beta-ureidopropionase: DAPPUDRAFT_306977.

## Reaction sequence 2
1) UDP => dUDP. dUDP + Thioredoxin disulfide + H2O <=> Thioredoxin + UDP (R02018, EC 1.17.4.1). Catalysed by ribonucleoside-diphosphate reductase subunit M1: DAPPUDRAFT_302612; ribonucleoside-diphosphate reductase subunit M2: DAPPUDRAFT_306462.
2) dUDP <=> dUTP. ATP + dUDP <=> ADP + dUTP (R02331, EC 2.7.4.6). Catalysed by nucleoside-diphosphate kinase: DAPPUDRAFT_231859, DAPPUDRAFT_305195, DAPPUDRAFT_306455, DAPPUDRAFT_306467, DAPPUDRAFT_93797, DAPPUDRAFT_93870, DAPPUDRAFT_97012.
3) dUTP => dUMP. dUTP + H2O <=> dUMP + Diphosphate (R02100, EC 3.6.1.23). Catalysed by dUTP diphosphatase: DAPPUDRAFT_211094.
4) dUMP => dTMP. dUMP + 5,10-Methylenetetrahydrofolate <=> Dihydrofolate + dTMP (R02101, EC 2.1.1.45). Catalysed by thymidylate synthase: DAPPUDRAFT_304293.
5) dTMP => dTDP. ATP + dTMP <=> ADP + dTDP (R02094, EC 2.7.4.9). Catalysed by dTMP kinase: DAPPUDRAFT_231894, DAPPUDRAFT_331571, DAPPUDRAFT_46657, DAPPUDRAFT_63855.
6) dTDP <=> dTTP. ATP + dTDP <=> ADP + dTTP (R02093, EC 2.7.4.6). Catalysed by nucleoside-diphosphate kinase: DAPPUDRAFT_231859, DAPPUDRAFT_305195, DAPPUDRAFT_306455, DAPPUDRAFT_306467, DAPPUDRAFT_93797, DAPPUDRAFT_93870, DAPPUDRAFT_97012.

## Reaction sequence 3
1) UMP <=> UDP. ATP + UMP <=> ADP + UDP (R00158, EC 2.7.4.14). Catalysed by UMP-CMP kinase: DAPPUDRAFT_230557.
2) UDP <=> UTP. ATP + UDP <=> ADP + UTP (R00156, EC 2.7.4.6). Catalysed by nucleoside-diphosphate kinase: DAPPUDRAFT_231859, DAPPUDRAFT_305195, DAPPUDRAFT_306455, DAPPUDRAFT_306467, DAPPUDRAFT_93797, DAPPUDRAFT_93870, DAPPUDRAFT_97012.
3) UTP => CTP. ATP + UTP + Ammonia <=> ADP + Orthophosphate + CTP (R00571, EC 6.3.4.2). Catalysed by CTP synthase: DAPPUDRAFT_306334. Alternatively: ATP + UTP + L-Glutamine + H2O <=> ADP + Orthophosphate + CTP + L-Glutamate (R00573, EC 6.3.4.2). Catalysed by CTP synthase: DAPPUDRAFT_306334.
4) CTP <=> CDP. ATP + CDP <=> ADP + CTP (R00570, EC 2.7.4.6). Catalysed by nucleoside-diphosphate kinase: DAPPUDRAFT_231859, DAPPUDRAFT_305195, DAPPUDRAFT_306455, DAPPUDRAFT_306467, DAPPUDRAFT_93797, DAPPUDRAFT_93870, DAPPUDRAFT_97012.

## Reaction sequence 4
1) ADP => dADP. dADP + Thioredoxin disulfide + H2O <=> Thioredoxin + ADP (R02017, EC 1.17.4.1). Catalysed by ribonucleoside-diphosphate reductase subunit M1: DAPPUDRAFT_302612; ribonucleoside-diphosphate reductase subunit M2: DAPPUDRAFT_306462.
2) dADP => dATP. ATP + dADP <=> ADP + dATP (R01137, EC 2.7.4.6). Catalysed by nucleoside-diphosphate kinase: DAPPUDRAFT_231859, DAPPUDRAFT_305195, DAPPUDRAFT_306455, DAPPUDRAFT_306467, DAPPUDRAFT_93797, DAPPUDRAFT_93870, DAPPUDRAFT_97012.
3) New starting compound: GDP => dGDP. dGDP + Thioredoxin disulfide + H2O <=> GDP + Thioredoxin (R02019, EC 1.17.4.1). Catalysed by ribonucleoside-diphosphate reductase subunit M1: DAPPUDRAFT_302612; ribonucleoside-diphosphate reductase subunit M2: DAPPUDRAFT_306462.
4) dGDP => dGTP. ATP + dGDP <=> ADP + dGTP (R01857, EC 2.7.4.6). Catalysed by nucleoside-diphosphate kinase: DAPPUDRAFT_231859, DAPPUDRAFT_305195, DAPPUDRAFT_306455, DAPPUDRAFT_306467, DAPPUDRAFT_93797, DAPPUDRAFT_93870, DAPPUDRAFT_97012.
5) New starting compound: CDP => dCDP. dCDP + Thioredoxin disulfide + H2O <=> Thioredoxin + CDP (R02024, EC 1.17.4.1). Catalysed by ribonucleoside-diphosphate reductase subunit M1: DAPPUDRAFT_302612; ribonucleoside-diphosphate reductase subunit M2: DAPPUDRAFT_306462.
6) dCDP <=> dCTP. ATP + dCDP <=> ADP + dCTP (R02326, EC 2.7.4.6). Catalysed by nucleoside-diphosphate kinase: DAPPUDRAFT_231859, DAPPUDRAFT_305195, DAPPUDRAFT_306455, DAPPUDRAFT_306467, DAPPUDRAFT_93797, DAPPUDRAFT_93870, DAPPUDRAFT_97012.
7) New starting compound: UDP => dUDP. Reaction R02018 (DAPPUDRAFT_302612, DAPPUDRAFT_306462), as in step 1 of reaction sequence 2.
8) dUDP <=> dUTP. Reaction R02331 (DAPPUDRAFT_231859, DAPPUDRAFT_305195, DAPPUDRAFT_306455, DAPPUDRAFT_306467, DAPPUDRAFT_93797, DAPPUDRAFT_93870, DAPPUDRAFT_97012), as in step 2 of reaction sequence 2.

## Reaction sequence 5
1) L-Glutamine => Carbamoyl phosphate. 2 ATP + L-Glutamine + HCO3- + H2O <=> 2 ADP + Orthophosphate + L-Glutamate + Carbamoyl phosphate (R00575, EC 6.3.5.5). Catalysed by carbamoyl-phosphate synthase / aspartate carbamoyltransferase / dihydroorotase: DAPPUDRAFT_187511.
2) Carbamoyl phosphate => N-Carbamoyl-L-aspartate. Carbamoyl phosphate + L-Aspartate <=> Orthophosphate + N-Carbamoyl-L-aspartate (R01397, EC 2.1.3.2). Catalysed by carbamoyl-phosphate synthase / aspartate carbamoyltransferase / dihydroorotase: DAPPUDRAFT_187511.
3) N-Carbamoyl-L-aspartate <=> (S)-Dihydroorotate. (S)-Dihydroorotate + H2O <=> N-Carbamoyl-L-aspartate (R01993, EC 3.5.2.3). Catalysed by carbamoyl-phosphate synthase / aspartate carbamoyltransferase / dihydroorotase: DAPPUDRAFT_187511.
4) (S)-Dihydroorotate <=> Orotate. (S)-Dihydroorotate + Quinone <=> Orotate + Hydroquinone (R01868, EC 1.3.5.2). Catalysed by dihydroorotate dehydrogenase: DAPPUDRAFT_106454.
5) Orotate + 5-Phospho-alpha-D-ribose 1-diphosphate <=> Orotidine 5'-phosphate. Orotidine 5'-phosphate + Diphosphate <=> Orotate + 5-Phospho-alpha-D-ribose 1-diphosphate (R01870, EC 2.4.2.10). Catalysed by uridine monophosphate synthetase: DAPPUDRAFT_305287.
6) Orotidine 5'-phosphate => UMP. Orotidine 5'-phosphate <=> UMP + CO2 (R00965, EC 4.1.1.23). Catalysed by uridine monophosphate synthetase: DAPPUDRAFT_305287.

## Further reactions
UMP => Uridine. UMP + H2O <=> Uridine + Orthophosphate (R00963, EC 3.1.3.5). Catalysed by 5'-nucleotidase: DAPPUDRAFT_216771, DAPPUDRAFT_303304, DAPPUDRAFT_304700; 5'-nucleotidase: DAPPUDRAFT_221707, DAPPUDRAFT_311578, DAPPUDRAFT_42388.
Uridine => UMP. ATP + Uridine <=> ADP + UMP (R00964, EC 2.7.1.48). Catalysed by uridine kinase: DAPPUDRAFT_301442, DAPPUDRAFT_331518.
Uracil <=> Pseudouridine 5'-phosphate. Uracil + D-Ribose 5-phosphate <=> Pseudouridine 5'-phosphate + H2O (R01055, EC 4.2.1.70). Catalysed by pseudouridylate synthase: DAPPUDRAFT_61435.
Uridine => UMP. UTP + Uridine <=> UDP + UMP (R00967). Catalysed by uridine kinase: DAPPUDRAFT_301442, DAPPUDRAFT_331518.
Uridine => UMP. GTP + Uridine <=> GDP + UMP (R00968, EC 2.7.1.48). Catalysed by uridine kinase: DAPPUDRAFT_301442, DAPPUDRAFT_331518.
Uridine => UMP. ITP + Uridine <=> IDP + UMP (R00970). Catalysed by uridine kinase: DAPPUDRAFT_301442, DAPPUDRAFT_331518.
Uridine <=> Uracil. Uridine + Orthophosphate <=> Uracil + alpha-D-Ribose 1-phosphate (R01876, EC 2.4.2.3). Catalysed by uridine phosphorylase: DAPPUDRAFT_305911.
Uridine => UMP. dGTP + Uridine <=> dGDP + UMP (R01880). Catalysed by uridine kinase: DAPPUDRAFT_301442, DAPPUDRAFT_331518.
Uridine => UMP. dTTP + Uridine <=> dTDP + UMP (R02097). Catalysed by uridine kinase: DAPPUDRAFT_301442, DAPPUDRAFT_331518.
Uridine => UMP. dCTP + Uridine <=> dCDP + UMP (R02327). Catalysed by uridine kinase: DAPPUDRAFT_301442, DAPPUDRAFT_331518.
Uridine => UMP. dUTP + Uridine <=> dUDP + UMP (R02332). Catalysed by uridine kinase: DAPPUDRAFT_301442, DAPPUDRAFT_331518.
UDP => UMP. UDP + H2O <=> UMP + Orthophosphate (R00155, EC 3.6.1.5, 3.6.1.6). Catalysed by apyrase: DAPPUDRAFT_57727; ectonucleoside triphosphate diphosphohydrolase 5/6: DAPPUDRAFT_307947; soluble calcium-activated nucleotidase 1: DAPPUDRAFT_188560.
dUMP => dUDP. ATP + dUMP <=> ADP + dUDP (R02098, EC 2.7.4.9). Catalysed by dTMP kinase: DAPPUDRAFT_231894, DAPPUDRAFT_331571, DAPPUDRAFT_46657, DAPPUDRAFT_63855.
dUMP => Deoxyuridine. dUMP + H2O <=> Deoxyuridine + Orthophosphate (R02102, EC 3.1.3.5, 3.1.3.89). Catalysed by 5'-nucleotidase: DAPPUDRAFT_216771, DAPPUDRAFT_303304, DAPPUDRAFT_304700; 5'-deoxynucleotidase: DAPPUDRAFT_307447; 5'-nucleotidase: DAPPUDRAFT_221707, DAPPUDRAFT_311578, DAPPUDRAFT_42388.
Deoxyuridine => dUMP. ATP + Deoxyuridine <=> ADP + dUMP (R02099, EC 2.7.1.145, 2.7.1.21). Catalysed by thymidine kinase: DAPPUDRAFT_200671; deoxynucleoside kinase: DAPPUDRAFT_305834, DAPPUDRAFT_99663.
Deoxyuridine <=> Uracil. Deoxyuridine + Orthophosphate <=> Uracil + 2-Deoxy-D-ribose 1-phosphate (R02484, EC 2.4.2.3, 2.4.2.4). Catalysed by uridine phosphorylase: DAPPUDRAFT_305911; thymidine phosphorylase: DAPPUDRAFT_300152, DAPPUDRAFT_309953.
dTMP => Thymidine. dTMP + H2O <=> Thymidine + Orthophosphate (R01569, EC 3.1.3.5, 3.1.3.89). Catalysed by 5'-nucleotidase: DAPPUDRAFT_216771, DAPPUDRAFT_303304, DAPPUDRAFT_304700; 5'-deoxynucleotidase: DAPPUDRAFT_307447; 5'-nucleotidase: DAPPUDRAFT_221707, DAPPUDRAFT_311578, DAPPUDRAFT_42388.
Thymidine => dTMP. ATP + Thymidine <=> ADP + dTMP (R01567, EC 2.7.1.145, 2.7.1.21). Catalysed by thymidine kinase: DAPPUDRAFT_200671; deoxynucleoside kinase: DAPPUDRAFT_305834, DAPPUDRAFT_99663.
Thymidine <=> Thymine + 2-Deoxy-D-ribose 1-phosphate. Thymidine + Orthophosphate <=> Thymine + 2-Deoxy-D-ribose 1-phosphate (R01570, EC 2.4.2.4). Catalysed by thymidine phosphorylase: DAPPUDRAFT_300152, DAPPUDRAFT_309953.
dTDP => dTMP. dTDP + H2O <=> dTMP + Orthophosphate (R02092, EC 3.6.1.5). Catalysed by apyrase: DAPPUDRAFT_57727.
dTTP => dTDP. dTTP + H2O <=> dTDP + Orthophosphate (R02095, EC 3.6.1.5). Catalysed by apyrase: DAPPUDRAFT_57727.
dTTP => dTMP. dTTP + H2O <=> dTMP + Diphosphate (R11323, EC 3.6.1.9). Catalysed by ectonucleotide pyrophosphatase/phosphodiesterase family member 1/3: DAPPUDRAFT_268179, DAPPUDRAFT_300064.
UTP => UDP. UTP + H2O <=> UDP + Orthophosphate (R00159, EC 3.6.1.5). Catalysed by apyrase: DAPPUDRAFT_57727.
UTP => UMP. UTP + H2O <=> UMP + Diphosphate (R00662, EC 3.6.1.9). Catalysed by ectonucleotide pyrophosphatase/phosphodiesterase family member 1/3: DAPPUDRAFT_268179, DAPPUDRAFT_300064.
CTP => CMP. CTP + H2O <=> CMP + Diphosphate (R00515, EC 3.6.1.9). Catalysed by ectonucleotide pyrophosphatase/phosphodiesterase family member 1/3: DAPPUDRAFT_268179, DAPPUDRAFT_300064.
Cytidine => CMP. ATP + Cytidine <=> ADP + CMP (R00513, EC 2.7.1.48). Catalysed by uridine kinase: DAPPUDRAFT_301442, DAPPUDRAFT_331518.
CMP => Cytidine. CMP + H2O <=> Cytidine + Orthophosphate (R00511, EC 3.1.3.5, 3.1.3.91). Catalysed by 5'-nucleotidase: DAPPUDRAFT_216771, DAPPUDRAFT_303304, DAPPUDRAFT_304700; 5'-nucleotidase: DAPPUDRAFT_221707, DAPPUDRAFT_311578, DAPPUDRAFT_42388; 7-methylguanosine nucleotidase: DAPPUDRAFT_194977.
Cytidine => CMP. UTP + Cytidine <=> UDP + CMP (R00516). Catalysed by uridine kinase: DAPPUDRAFT_301442, DAPPUDRAFT_331518.
CMP <=> CDP. ATP + CMP <=> ADP + CDP (R00512, EC 2.7.4.14). Catalysed by UMP-CMP kinase: DAPPUDRAFT_230557.
CDP => CMP. CDP + H2O <=> CMP + Orthophosphate (R00514, EC 3.6.1.5). Catalysed by apyrase: DAPPUDRAFT_57727.
dCMP => dUMP. dCMP + H2O <=> dUMP + Ammonia (R01663, EC 3.5.4.12). Catalysed by dCMP deaminase: DAPPUDRAFT_190827.
dCMP => Deoxycytidine. dCMP + H2O <=> Deoxycytidine + Orthophosphate (R01664, EC 3.1.3.5, 3.1.3.89). Catalysed by 5'-nucleotidase: DAPPUDRAFT_216771, DAPPUDRAFT_303304, DAPPUDRAFT_304700; 5'-deoxynucleotidase: DAPPUDRAFT_307447; 5'-nucleotidase: DAPPUDRAFT_221707, DAPPUDRAFT_311578, DAPPUDRAFT_42388.
Deoxycytidine => dCMP. ATP + Deoxycytidine <=> ADP + dCMP (R01666, EC 2.7.1.145). Catalysed by deoxynucleoside kinase: DAPPUDRAFT_305834, DAPPUDRAFT_99663.
dCMP <=> dCDP. ATP + dCMP <=> ADP + dCDP (R01665, EC 2.7.4.14). Catalysed by UMP-CMP kinase: DAPPUDRAFT_230557.
2'-Deoxy-5-hydroxymethylcytidine-5'-diphosphate => 2'-Deoxy-5-hydroxymethylcytidine-5'-triphosphate. 2'-Deoxy-5-hydroxymethylcytidine-5'-diphosphate + ATP <=> 2'-Deoxy-5-hydroxymethylcytidine-5'-triphosphate + ADP (R00139, EC 2.7.4.6). Catalysed by nucleoside-diphosphate kinase: DAPPUDRAFT_231859, DAPPUDRAFT_305195, DAPPUDRAFT_306455, DAPPUDRAFT_306467, DAPPUDRAFT_93797, DAPPUDRAFT_93870, DAPPUDRAFT_97012.
Deoxycytidine => Deoxyuridine. Deoxycytidine + H2O <=> Deoxyuridine + Ammonia (R02485, EC 3.5.4.5). Catalysed by cytidine deaminase: DAPPUDRAFT_202914, DAPPUDRAFT_61988.
Cytidine => CMP. GTP + Cytidine <=> GDP + CMP (R00517, EC 2.7.1.48). Catalysed by uridine kinase: DAPPUDRAFT_301442, DAPPUDRAFT_331518.
Cytidine => CMP. dATP + Cytidine <=> dADP + CMP (R01548). Catalysed by uridine kinase: DAPPUDRAFT_301442, DAPPUDRAFT_331518.
Cytidine => Uridine. Cytidine + H2O <=> Uridine + Ammonia (R01878, EC 3.5.4.5). Catalysed by cytidine deaminase: DAPPUDRAFT_202914, DAPPUDRAFT_61988.
Cytidine => CMP. dGTP + Cytidine <=> dGDP + CMP (R02091). Catalysed by uridine kinase: DAPPUDRAFT_301442, DAPPUDRAFT_331518.
Cytidine => CMP. dCTP + Cytidine <=> dCDP + CMP (R02371). Catalysed by uridine kinase: DAPPUDRAFT_301442, DAPPUDRAFT_331518.
Cytidine => CMP. dUTP + Cytidine <=> dUDP + CMP (R02372). Catalysed by uridine kinase: DAPPUDRAFT_301442, DAPPUDRAFT_331518.
CTP => CDP. CTP + H2O <=> CDP + Orthophosphate (R00569, EC 3.6.1.5). Catalysed by apyrase: DAPPUDRAFT_57727.

## Compounds on the reference map, across all species
UDP; DNA; RNA; CMP; CTP; L-Glutamine; UTP; Urea; beta-Alanine; UMP; Uracil; CDP; 5-Phospho-alpha-D-ribose 1-diphosphate; Carbamoyl phosphate; Thymine; Thymidine; 3-Oxopropanoate; dCMP; Orotate; Uridine; (S)-Dihydroorotate; dTDP; dTMP; dUMP; Cytosine; Malonate; 5,6-Dihydrouracil; N-Carbamoyl-L-aspartate; dCTP; dTTP; dUTP; Cytidine; Deoxyuridine; 2-Deoxy-D-ribose 1-phosphate; dCDP; Barbiturate; Deoxycytidine; 3',5'-Cyclic CMP; 3-Hydroxypropanoate; Orotidine 5'-phosphate; Pseudouridine 5'-phosphate; (R)-3-Amino-2-methylpropanoate; dUDP; 3'-UMP; Carbamate; Pseudouridine; Methylmalonate; 2',3'-Cyclic CMP; 2',3'-Cyclic UMP; 5-Methylcytosine; 3-Ureidopropionate; 5-Hydroxymethyldeoxycytidylate; 5-Methylbarbiturate; 3'-CMP; P1,P4-Bis(5'-uridyl) tetraphosphate; 2'-Deoxy-5-hydroxymethylcytidine-5'-diphosphate; 2'-Deoxy-5-hydroxymethylcytidine-5'-triphosphate; 3-Oxo-3-ureidopropanoate; (Z)-3-Ureidoacrylate peracid; (Z)-3-Peroxyaminoacrylate; Aminoacrylate; Ureidoacrylate; 3-Oxo-3-ureidoisobutyrate; (R)-5,6-Dihydrothymine; (R)-3-Ureidoisobutyrate; 3',5'-Cyclic UMP

This pathway is Pyrimidine metabolism - Daphnia pulex (common water flea).
KEGG pathway dpx00240
Class: Metabolism > Nucleotide metabolism

## Modules complete in this genome
Pyrimidine degradation, uracil => beta-alanine, thymine => 3-aminoisobutanoate (M00046)
Pyrimidine ribonucleotide biosynthesis, UMP => UDP/UTP,CDP/CTP (M00052)
Deoxyribonucleotide biosynthesis, ADP/GDP/CDP/UDP => dATP/dGTP/dCTP/dUTP (M00053)
Pyrimidine deoxyribonucleotide biosynthesis, UDP => dTTP (M00938)

## Related pathways
Pentose phosphate pathway; Arginine biosynthesis; Alanine, aspartate and glutamate metabolism; Valine, leucine and isoleucine degradation; beta-Alanine metabolism
